Riboflavin metabolism in Chlamydomonas reinhardtii
Subsystem of Path2Models BMID000000140487, a genome-scale metabolic model of Chlamydomonas reinhardtii. It holds 9 reactions and 6 genes.
The model assigns no subsystems; reactions are grouped by the KEGG pathway of their KEGG reaction, so a group may be only a fragment of its pathway. Arrows are two-way because the pipeline did not curate directions.

- H(+) + ATP + flavin mononucleotide <=> diphosphate(3-) + FAD in the intracellular. ATP:FMN adenylyltransferase (EC 2.7.7.2), encoded by CHLRE_13g592500v5.
- 3 H2O + GTP <=> 2 H(+) + diphosphate(3-) + formate + 2,5-diamino-4-hydroxy-6-(5-phosphonatoribosylamino)pyrimidine(3-) in the intracellular. GTP 7,8-8,9-dihydrolase (diphosphate-forming) (EC 3.5.4.25), encoded by CHLRE_14g620350v5.
- H(+) + H2O + 2,5-diamino-4-hydroxy-6-(5-phosphonatoribosylamino)pyrimidine(3-) <=> NH4(+) + 5-amino-6-(5-phospho-D-ribosylamino)uracil in the intracellular. 2,5-Diamino-6-hydroxy-4-(5-phosphoribosylamino)-pyrimidine 2-aminohydrolase (EC 3.5.4.26), encoded by CHLRE_12g555951v5.
- H(+) + 5-amino-6-(5-phospho-D-ribosylamino)uracil + NADPH <=> 5-amino-6-(5-phospho-D-ribitylamino)uracil + NADP(+) in the intracellular. 5-amino-6-(5-phosphoribitylamino)uracil:NADP+ 1'-oxidoreductase (EC 1.1.1.193), encoded by CHLRE_12g555951v5.
- H(+) + 1-deoxy-L-glycero-tetrulose 4-phosphate + formate <=> D-ribulose 5-phosphate(2-) in the intracellular. D-ribulose 5-phosphate formate-lyase (L-3,4-dihydroxybutan-2-one 4-phosphate-forming) (EC 4.1.99.12), encoded by CHLRE_14g620350v5.
- H(+) + flavin mononucleotide + ADP <=> riboflavin + ATP in the intracellular. ATP:riboflavin 5'-phosphotransferase (EC 2.7.1.26), encoded by CHLRE_06g311600v5.
- H(+) + riboflavin + 5-amino-6-(D-ribitylamino)uracil <=> H(+) + 2 6,7-dimethyl-8-(1-D-ribityl)lumazine in the intracellular. 6,7-Dimethyl-8-(1-D-ribityl)lumazine:6,7-dimethyl-8-(1-D-ribityl)lumazine 2,3-butanediyltransferase (EC 2.5.1.9), encoded by CHLRE_06g296600v5.
- H(+) + 6,7-dimethyl-8-(1-D-ribityl)lumazine + 2 H2O + phosphate <=> H(+) + 1-deoxy-L-glycero-tetrulose 4-phosphate + 5-amino-6-(D-ribitylamino)uracil in the intracellular. 5-amino-6-(D-ribitylamino)uracil butanedionetransferase (EC 2.5.1.78, 2.5.1.9), encoded by CHLRE_02g088850v5.
- H(+) + CDP + flavin mononucleotide <=> riboflavin + CTP(3-) in the intracellular. CTP:riboflavin 5'-phosphotransferase (EC 2.7.1.161), encoded by CHLRE_06g311600v5.